# External stimuli response > pathogen > pattern-triggered immunity (PTI) network > nematode elicitor response > receptor protein kinase (NILR)

Organism: Physcomitrium patens
Source: MapMan bin assignment (MapMan store resource 542)

Genes assigned to this bin (4):
pp3c10_12760v3.1, pp3c18_21010v3.1, pp3c21_2960v3.1, pp3c26_5010v3.1

Identifier: 26.9.1.3.1
Parent bin: External stimuli response > pathogen > pattern-triggered immunity (PTI) network > nematode elicitor response
